A KEGG organism pathway
Organism: Shewanella halifaxensis (Prokaryotes > Bacteria > other Gammaproteobacteria > Shewanella)
Projected from a reference pathway through KEGG orthologs, so not all of it need apply to this organism.

[Reactions]
* O-1-Alk-1-enyl-2-acyl-sn-glycero-3-phosphoethanolamine => 1-(1-Alkenyl)-sn-glycero-3-phosphoethanolamine. O-1-Alk-1-enyl-2-acyl-sn-glycero-3-phosphoethanolamine + H2O <=> 1-(1-Alkenyl)-sn-glycero-3-phosphoethanolamine + Carboxylate (R07379, EC 3.1.1.4). Catalysed by phospholipase A1/A2: Shal_3535, Shal_2004.
* 1-Radyl-2-acyl-sn-glycero-3-phosphocholine => 1-Organyl-2-lyso-sn-glycero-3-phosphocholine. 1-Radyl-2-acyl-sn-glycero-3-phosphocholine + H2O <=> 1-Organyl-2-lyso-sn-glycero-3-phosphocholine + Carboxylate (R07387, EC 3.1.1.4). Catalysed by phospholipase A1/A2: Shal_3535, Shal_2004.
* Acylglycerone phosphate => O-Alkylglycerone phosphate. Acylglycerone phosphate + Long-chain alcohol <=> O-Alkylglycerone phosphate + Long-chain acid anion (R04311, EC 2.5.1.26). Catalysed by alkyldihydroxyacetonephosphate synthase: Shal_3330.

Name of this pathway: Ether lipid metabolism - Shewanella halifaxensis
KEGG pathway shl00565
Class: Metabolism > Lipid metabolism
